# RNA processing > RNA modification > mRNA polyadenylation > Cleavage Factor II (CF-IIm) complex > component Pcf11

Organism: Cucumis sativus
Source: MapMan bin assignment (MapMan store resource 536)

Genes assigned to this bin (2):
- csav3_1g013590
- csav3_3g036850

Identifier: 16.2.2.5.2
Parent bin: RNA processing > RNA modification > mRNA polyadenylation > Cleavage Factor II (CF-IIm) complex
